Organism: Oryza sativa ssp. indica
Source: MapMan bin assignment (PLAZA 5.0)

Genes assigned to this bin (1):
- OsR498G0305430600.01

MapMan bin: Protein homeostasis > ubiquitin-proteasome system > ubiquitin-fold protein conjugation > Cullin-based ubiquitylation complexes > CUL3-BTB E3 ubiquitin ligase complexes > BTB/POZ substrate adaptor activities > substrate adaptor (NCL/NCH)
Identifier: 19.2.2.8.2.2.9
Parent bin: Protein homeostasis > ubiquitin-proteasome system > ubiquitin-fold protein conjugation > Cullin-based ubiquitylation complexes > CUL3-BTB E3 ubiquitin ligase complexes > BTB/POZ substrate adaptor activities
